Organism: Schrenkiella parvula
Source: MapMan bin assignment (PLAZA 5.0)

Kinase component ATG1 (2):
Sp5g01390, Sp5g08470

Accessory component ATG13 (2):
Sp3g16840, Sp5g12520

Multifunctional scaffold component ATG11 (1):
Sp7g28660

Accessory component ATG101 (1):
Sp2g29730

MapMan bin: Protein homeostasis > autophagy > initiation complex
Identifier: 19.3.1
Parent bin: Protein homeostasis > autophagy
Child terms with annotated genes: Protein homeostasis > autophagy > initiation complex > kinase component ATG1 (2); Protein homeostasis > autophagy > initiation complex > accessory component ATG13 (2); Protein homeostasis > autophagy > initiation complex > multifunctional scaffold component ATG11 (1); Protein homeostasis > autophagy > initiation complex > accessory component ATG101 (1)
